AGORA2 Flavobacterium cucumis DSM 18830: Pyrimidine synthesis
Organism: Flavobacterium cucumis DSM 18830
12 reactions and 16 genes.

- 2 ATP + L-glutamine + H2O + Bicarbonate → 2 ADP + Carbamoyl phosphate + L-glutamate + 2 H+ + phosphate in the cytosol. Carbamoyl-Phosphate Synthase (Glutamine-Hydrolysing) (EC 6.3.5.5), encoded by BUE95_RS08270 and BUE95_RS06735.
- L-aspartate + Carbamoyl phosphate → N-Carbamoyl-L-aspartate + H+ + phosphate in the cytosol. aspartate carbamoyltransferase (EC 2.1.3.2), encoded by BUE95_RS09720.
- (S)-dihydroorotate + H2O ⇌ N-Carbamoyl-L-aspartate + H+ in the cytosol. Dihydroorotase (EC 3.5.2.3), encoded by BUE95_RS09125 or BUE95_RS02570.
- ATP + L-glutamine + H2O + UTP → ADP + CTP + L-glutamate + 2 H+ + phosphate in the cytosol. CTP Synthase (Glutamine) (EC 6.3.4.2), encoded by BUE95_RS10120.
- (S)-dihydroorotate + Ubiquinone-8 → Orotate + Ubiquinol-8 in the cytosol. dihydoorotic acid dehydrogenase (quinone8) (EC 1.3.5.2), encoded by BUE95_RS12665.
- Orotate + 5-Phospho-alpha-D-ribose 1-diphosphate → Orotidine 5-phosphate + Diphosphate in the cytosol. Orotidine-5-phosphate pyrophosphate phosphoribosyltransferase (EC 2.4.2.10), encoded by BUE95_RS09755.
- H+ + Orotidine 5-phosphate → CO2 + UMP in the cytosol. Orotidine-5-Phosphate Decarboxylase (EC 4.1.1.23), encoded by BUE95_RS09515.
- (S)-dihydroorotate + Menaquinone 8 → Menaquinol 8 + Orotate in the cytosol. dihydroorotic acid (menaquinone-8) (EC 1.3.5.2), encoded by BUE95_RS12665.
- ATP + Uridine → ADP + H+ + UMP in the cytosol. Uridine Kinase (ATP:Uridine) (EC 2.7.1.213, 2.7.1.48), encoded by BUE95_RS00630.
- GTP + Uridine → GDP + H+ + UMP in the cytosol. uridine kinase (GTP:Uridine) (EC 2.7.1.48), encoded by BUE95_RS00630.
- ITP(3-) + Uridine → H+ + IDP(3-) + UMP in the cytosol. uridine kinase (ITP:Uridine) (EC 2.7.1.48), encoded by BUE95_RS00630.
- alpha-D-Ribose 5-phosphate + uracil ⇌ H2O + Pseudouridine 5-phosphate in the cytosol. yUMP synthetase (EC 4.2.1.70), encoded by (BUE95_RS02690 and BUE95_RS10945) or (unknown gene and BUE95_RS06685 and BUE95_RS09845 and BUE95_RS12700 and BUE95_RS05320 and unknown gene).